AMP biosynthesis via salvage pathway in Parapedobacter luteus

Class: Purine metabolism. Proteins placed by automatic annotation (unreviewed entries).

Sub-pathway: AMP from ADP
Step 1 of 1: adenylate kinase (EC 2.7.4.3). Genes: adk (SAMN05660226_00743, A0A1T5AGZ0)
  AMP + ATP = 2 ADP [RHEA:12973]

Sub-pathway: AMP from adenine
Step 1 of 1: adenine phosphoribosyltransferase (EC 2.4.2.7). Genes: apt (SAMN05660226_01082, A0A1T5AW78)
  AMP + diphosphate = 5-phospho-alpha-D-ribose 1-diphosphate + adenine [RHEA:16609]
